One subsystem of Bipolaris sorokiniana Step 82 post secure gene annotations (JorgeAEP/JorgeEspejel_MasterThesis), a genome-scale metabolic model of Bipolaris sorokiniana: 24 reactions and 56 genes.

reaction | equation | compartment | EC | gene rule | PMID
pyruvate:pyruvate acetaldehydetransferase (decarboxylating); | CO2 + (S)-2-Acetolactate <-> 2 Pyruvate | cytosol | 2.2.1.6 | COCSADRAFT_202560 or COCSADRAFT_40517 | -
4-aminobutanoate:pyruvate aminotransferase | Pyruvate + 4-Aminobutanoate <-> L-Alanine + Succinate semialdehyde | cytosol | 2.6.1.96 | COCSADRAFT_296419 or COCSADRAFT_154326 | -
succinate-semialdehyde:NAD+ oxidoreductase | H2O + NAD+ + Succinate semialdehyde <-> NADH + Succinate + H+ | cytosol | 1.2.1.16, 1.2.1.24 | COCSADRAFT_86133 or COCSADRAFT_126205 | -
succinyl-CoA:acetoacetate CoA-transferase | Succinyl-CoA + Acetoacetate <-> Succinate + Acetoacetyl-CoA | cytosol | 2.8.3.5 | COCSADRAFT_85487 or COCSADRAFT_200493 or COCSADRAFT_197723 | -
succinate-semialdehyde:NADP+ oxidoreductase | H2O + NADP+ + Succinate semialdehyde <-> NADPH + Succinate + H+ | cytosol | 1.2.1.16, 1.2.1.79 | COCSADRAFT_86133 | -
succinate:quinone oxidoreductase | Succinate + Quinone <-> Fumarate + Hydroquinone (C15603) | cytosol | 1.3.5.1 | COCSADRAFT_120336 or COCSADRAFT_166012 or COCSADRAFT_122288 or COCSADRAFT_34123 or COCSADRAFT_340668 or COCSADRAFT_203527 | -
acetyl-CoA:acetyl-CoA C-acetyltransferase | 2 Acetyl-CoA <-> CoA + Acetoacetyl-CoA | cytosol | 2.3.1.9, 2.3.1.16 | COCSADRAFT_38201 or COCSADRAFT_32931 or COCSADRAFT_37728 or COCSADRAFT_39866 or COCSADRAFT_133237 or COCSADRAFT_120981 | -
acetoacetate:CoA ligase (AMP-forming) | ATP + CoA + Acetoacetate <-> Diphosphate + AMP + Acetoacetyl-CoA | cytosol | 6.2.1.16 | COCSADRAFT_76167 or COCSADRAFT_135738 or COCSADRAFT_89087 | -
(S)-3-hydroxybutanoyl-CoA:NAD+ oxidoreductase | NAD+ + (S)-3-Hydroxybutanoyl-CoA <-> NADH + H+ + Acetoacetyl-CoA | cytosol | 1.1.1.35 | COCSADRAFT_149660 or COCSADRAFT_202813 | -
(S)-3-hydroxybutanoyl-CoA:NADP+ oxidoreductase | NADP+ + (S)-3-Hydroxybutanoyl-CoA <-> NADPH + H+ + Acetoacetyl-CoA | cytosol | 1.1.1.157 | COCSADRAFT_149660 | -
acetyl-CoA:acetoacetyl-CoA C-acetyltransferase (thioester-hydrolysing, carboxymethyl-forming) | CoA + (S)-3-Hydroxy-3-methylglutaryl-CoA <-> H2O + Acetyl-CoA + Acetoacetyl-CoA | cytosol | 2.3.3.10 | COCSADRAFT_123923 | -
(S)-3-hydroxy-3-methylglutaryl-CoA acetoacetate-lyase (acetyl-CoA-forming) | (S)-3-Hydroxy-3-methylglutaryl-CoA <-> Acetyl-CoA + Acetoacetate | cytosol | 4.1.3.4 | COCSADRAFT_177087 | -
(R)-3-hydroxybutanoate:NAD+ oxidoreductase | NAD+ + (R)-3-Hydroxybutanoate <-> NADH + H+ + Acetoacetate | cytosol | 1.1.1.30 | COCSADRAFT_81667 | -
4-aminobutanoate:2-oxoglutarate aminotransferase | 2-Oxoglutarate + 4-Aminobutanoate <-> L-Glutamate + Succinate semialdehyde | cytosol | 2.6.1.19 | COCSADRAFT_88200 or COCSADRAFT_102091 | -
L-glutamate 1-carboxy-lyase (4-aminobutanoate-forming) | L-Glutamate <-> CO2 + 4-Aminobutanoate | cytosol | 4.1.1.15 | COCSADRAFT_134319 or COCSADRAFT_343244 | -
4-hydroxybutanoate:NADP+ oxidoreductase | NADP+ + 4-Hydroxybutanoic acid <-> NADPH + H+ + Succinate semialdehyde | cytosol | 1.1.1.- | COCSADRAFT_114914 or COCSADRAFT_202097 or COCSADRAFT_37995 | -
butanal:NAD+ oxidoreductase (CoA-acylating) | NAD+ + CoA + Butanal <-> NADH + H+ + Butanoyl-CoA | cytosol | 1.2.1.10, 1.2.1.57, 1.2.1.87 | COCSADRAFT_37131 | -
butanoyl-CoA:electron-transfer flavoprotein 2,3-oxidoreductase | FAD + Butanoyl-CoA <-> Crotonoyl-CoA + FADH2 | cytosol | 1.3.3.6, 1.3.8.1, 1.3.8.7, 1.3.99.- | COCSADRAFT_40567 or COCSADRAFT_223018 or COCSADRAFT_357390 or COCSADRAFT_40781 or COCSADRAFT_198016 or COCSADRAFT_156891 or COCSADRAFT_137194 or COCSADRAFT_32157 | -
(S)-3-hydroxybutanoyl-CoA hydro-lyase | (S)-3-Hydroxybutanoyl-CoA <-> H2O + Crotonoyl-CoA | cytosol | 4.2.1.17, 4.2.1.150 | COCSADRAFT_149660 or COCSADRAFT_149743 or COCSADRAFT_124853 | -
butanoate:CoA ligase (AMP-forming) | ATP + CoA + Butanoic acid <-> Diphosphate + AMP + Butanoyl-CoA | cytosol | 6.2.1.2 | COCSADRAFT_358216 or COCSADRAFT_185890 or COCSADRAFT_208038 or COCSADRAFT_98455 | -
(R)-acetoin:NAD+ oxidoreductase | NADH + H+ + Diacetyl -> NAD+ + (R)-Acetoin | cytosol | 1.1.1.303 | COCSADRAFT_205954 or COCSADRAFT_88756 | -
(R,R)-butane-2,3-diol:NAD+ oxidoreductase | NAD+ + (R,R)-Butane-2,3-diol <-> NADH + H+ + (R)-Acetoin | cytosol | 1.1.1.4 | COCSADRAFT_205954 or COCSADRAFT_88756 | -
2-hydroxyglutarate:(acceptor) 2-oxidoreductase | FAD + 2-Hydroxyglutarate <-> 2-Oxoglutarate + FADH2 | cytosol | 1.1.99.2 | COCSADRAFT_38383 | -
propan-2-ol:NAD+ oxidoreductase | NAD+ + Propan-2-ol <-> NADH + H+ + Acetone | cytosol | 1.1.1.- | COCSADRAFT_100700 or COCSADRAFT_40081 | -

Subsystem: Butanoate metabolism